Organism: Natranaerovirga hydrolytica. Proteins placed by automatic annotation (unreviewed entries).

Sub-pathway: FAD from FMN
Step 1 of 1: FAD synthase (EC 2.7.7.2); riboflavin kinase (EC 2.7.1.26). Genes: EDC19_0345 (A0A4R1N5Q1)
  FMN + ATP + H(+) = FAD + diphosphate [RHEA:17237]
  riboflavin + ATP = FMN + ADP + H(+) [RHEA:14357]

Pathway: FAD biosynthesis (cofactor biosynthesis) in Natranaerovirga hydrolytica.
